Organism: Mus musculus (translated from human by orthology)
Evidence: text mining, prediction, high-throughput screens or automatic expansion of pathway diagrams; not curated as such by hand

Text-mined or predicted regulation:
- Transcription factors without a cited paper, each regulates transcription of [this gene product]: Cebpa, Ctcf, Hnf4a, Sox2, Stat1, Znf263 [PAZAR, DoRothEA confidence D]; Ep300 [ENCODE-distal]

Target: Ptgr1
Identifier: Q91YR9
Protein name: Prostaglandin reductase 1